L-methionine biosynthesis II (plants)

Organism: Zea mays NC350
Source: MaizeGDB_E2P2_NC350 E2P2 pathway table (computationally predicted pathway/genome database)

Identifier: PWY-702
Synonyms: L-methionine biosynthesis via O-phospho-homoserine
Pathway class: L-methionine De Novo Biosynthesis
Evidence in the reference record: computational

Summary (from the reference record of this pathway):
Methionine biosynthesis in plants differs from that in microorganisms. O-phospho-homoserine, instead of O-succinyl-homoserine, is the intermediate converting homoserine to cystathionine. Plants can utilize 5-methyltetrahydropteroyltriglutamate, S-methylmethionine, and S-adenosylmethionine as methyl donors in converting homocysteine to methionine.

Reaction steps:
1. L-homoserine + ATP => H+ + O-phospho-L-homoserine + ADP (EC 2.7.1.39; HOMOSERKIN-RXN)
   enzyme: homoserine kinase, encoded by Zm00036ab266060
2. L-cysteine + O-phospho-L-homoserine => L-cystathionine + phosphate (EC 2.5.1.48; CYSPH-RXN)
   enzyme: cystathionine gamma-synthase, encoded by Zm00036ab018850, Zm00036ab050280, Zm00036ab050290, Zm00036ab402500
3. L-cystathionine => 2-aminoprop-2-enoate + L-homocysteine (EC 4.4.1.8; RXN-15131)
   no enzyme is linked to this step in the database
4. 2-aminoprop-2-enoate => 2-iminopropanoate (RXN-15124; spontaneous)
5. 2-iminopropanoate + H2O => pyruvate + ammonium (EC 3.5.99.10; RXN-15127; spontaneous)
   enzyme: 2-iminobutanoate/2-iminopropanoate deaminase, encoded by Zm00036ab332670
6. 5-methyltetrahydropteroyl tri-L-glutamate + L-homocysteine => tetrahydropteroyl tri-L-glutamate + L-methionine (EC 2.1.1.14; HOMOCYSMET-RXN)
   enzyme: 5-methyltetrahydropteroyltriglutamate--homocysteine S-methyltransferase, encoded by Zm00036ab033210, Zm00036ab054590, Zm00036ab223690
   follows step 3

Genes (9): Zm00036ab266060, Zm00036ab018850, Zm00036ab050280, Zm00036ab050290, Zm00036ab402500, Zm00036ab332670, Zm00036ab033210, Zm00036ab054590, Zm00036ab223690
